Lysine degradation - Barnesiella viscericola
KEGG pathway bvs00310
Organism: Barnesiella viscericola (Prokaryotes > Bacteria > Bacteroidota > Barnesiella)
Derived from the reference map by orthology, which does not show that the pathway is active here.
Only part of this genome's gene assignments is listed here.
Class: Metabolism > Amino acid metabolism

Reactions:
Enzyme N6-(dihydrolipoyl)lysine => Enzyme N6-(lipoyl)lysine. Enzyme N6-(dihydrolipoyl)lysine + NAD+ <=> Enzyme N6-(lipoyl)lysine + NADH + H+ (R07618, EC 1.8.1.4). Catalysed by dihydrolipoyl dehydrogenase: BARVI_01845.
4-Trimethylammoniobutanal => 4-Trimethylammoniobutanoate. 4-Trimethylammoniobutanal + NAD+ + H2O <=> 4-Trimethylammoniobutanoate + NADH + H+ (R03283, EC 1.2.1.3). Catalysed by aldehyde dehydrogenase (NAD+): BARVI_02455.
